Benzoate degradation - Sphingopyxis macrogoltabida 203
KEGG pathway smaz00362
Organism: Sphingopyxis macrogoltabida 203 (Prokaryotes > Bacteria > Alphaproteobacteria > Sphingopyxis)
Genes are placed on KEGG's reference pathway by orthology. The organism may not use every step.
Class: Metabolism > Xenobiotics biodegradation and metabolism

## Benzoate degradation, cyclohexanecarboxylic acid =>pimeloyl-CoA (module M00540, partly present)
Step 1: Cyclohexane-1-carboxylate => Cyclohexane-1-carbonyl-CoA. Cyclohexane-1-carboxylate + CoA + ATP <=> Cyclohexane-1-carbonyl-CoA + AMP + Diphosphate (R05620, EC 6.2.1.-). Catalysed by cyclohexanecarboxylate-CoA ligase: LH19_26290, LH19_04040.
Step 2: Cyclohexane-1-carbonyl-CoA => Cyclohex-1-ene-1-carbonyl-CoA. Reaction R05619. No gene is listed for this step.
Step 3: Cyclohex-1-ene-1-carbonyl-CoA => 2-Hydroxycyclohexane-1-carbonyl-CoA. Reaction R05600. No gene is listed for this step.
Step 4: 2-Hydroxycyclohexane-1-carbonyl-CoA => 2-Oxocyclohexane-1-carbonyl-CoA. 2-Hydroxycyclohexane-1-carbonyl-CoA + NAD+ <=> 2-Oxocyclohexane-1-carbonyl-CoA + NADH + H+ (R05582, EC 1.1.1.-). Catalysed by 2-hydroxycyclohexanecarboxyl-CoA dehydrogenase: LH19_27305, LH19_27080.
Step 5: 2-Oxocyclohexane-1-carbonyl-CoA => Pimeloyl-CoA. 2-Oxocyclohexane-1-carbonyl-CoA + H2O <=> Pimeloyl-CoA (R05592, EC 3.1.2.-). Catalysed by 2-ketocyclohexanecarboxyl-CoA hydrolase: LH19_27295.

## Further reactions
  Benzoyl-CoA => Cyclohexa-1,5-diene-1-carbonyl-CoA. Benzoyl-CoA + Reduced ferredoxin + 2 ATP + 2 H2O <=> Cyclohexa-1,5-diene-1-carbonyl-CoA + Oxidized ferredoxin + 2 Orthophosphate + 2 ADP (R02451, EC 1.3.7.8). Catalysed by benzoyl-CoA reductase subunit C: LH19_27085; benzoyl-CoA reductase subunit B: LH19_27090.
  2-Hydroxymuconate semialdehyde => 2-Hydroxy-2,4-pentadienoate. 2-Hydroxy-2,4-pentadienoate + Formate <=> 2-Hydroxymuconate semialdehyde + H2O (R02604, EC 3.7.1.9). Catalysed by 2-hydroxymuconate-semialdehyde hydrolase: LH19_27440.
  2-Hydroxy-2,4-pentadienoate => 4-Hydroxy-2-oxopentanoate. 2-Hydroxy-2,4-pentadienoate + H2O <=> 4-Hydroxy-2-oxopentanoate (R02601, EC 4.2.1.80). Catalysed by 2-keto-4-pentenoate hydratase: LH19_27415, LH19_23280, LH19_00765.
  4-Hydroxy-2-oxopentanoate => Acetaldehyde + Pyruvate. Acetaldehyde + Pyruvate <=> 4-Hydroxy-2-oxopentanoate (R00750, EC 4.1.3.39). Catalysed by 4-hydroxy 2-oxovalerate aldolase: LH19_27405, LH19_00775.
  Acetaldehyde <=> Acetyl-CoA. Acetaldehyde + CoA + NAD+ <=> Acetyl-CoA + NADH + H+ (R00228, EC 1.2.1.10). Catalysed by acetaldehyde dehydrogenase: LH19_27410, LH19_00770.
  2-Hydroxymuconate semialdehyde => 2-Hydroxymuconate. 2-Hydroxymuconate semialdehyde + NAD+ + H2O <=> 2-Hydroxymuconate + NADH + H+ (R02762, EC 1.2.1.85). Catalysed by aminomuconate-semialdehyde/2-hydroxymuconate-6-semialdehyde dehydrogenase: LH19_00745.
  2-Hydroxymuconate <=> gamma-Oxalocrotonate (R03966, EC 5.3.2.6). Catalysed by 4-oxalocrotonate tautomerase: LH19_25250, LH19_14220.
  gamma-Oxalocrotonate => 2-Hydroxy-2,4-pentadienoate. gamma-Oxalocrotonate <=> 2-Hydroxy-2,4-pentadienoate + CO2 (R02602, EC 4.1.1.77). Catalysed by 2-oxo-3-hexenedioate decarboxylase: LH19_00750.
  3-Oxoadipyl-CoA => Succinyl-CoA + Acetyl-CoA. Succinyl-CoA + Acetyl-CoA <=> CoA + 3-Oxoadipyl-CoA (R00829, EC 2.3.1.16). Catalysed by acetyl-CoA acyltransferase: LH19_26995.
  2-Carboxy-2,5-dihydro-5-oxofuran-2-acetate <=> 2-Oxo-2,3-dihydrofuran-5-acetate. 2-Carboxy-2,5-dihydro-5-oxofuran-2-acetate <=> 2-Oxo-2,3-dihydrofuran-5-acetate + CO2 (R03470, EC 4.1.1.44). Catalysed by 4-carboxymuconolactone decarboxylase: LH19_10945.
  3,4-Dihydroxybenzoate => 4-Carboxy-2-hydroxymuconate semialdehyde. 3,4-Dihydroxybenzoate + Oxygen <=> 4-Carboxy-2-hydroxymuconate semialdehyde (R01632, EC 1.13.11.8). Catalysed by protocatechuate 4,5-dioxygenase, alpha chain: LH19_17695; protocatechuate 4,5-dioxygenase, beta chain: LH19_17690.
  Parapyruvate => Pyruvate. Parapyruvate <=> 2 Pyruvate (R00008, EC 4.1.3.17). Catalysed by 4-hydroxy-4-methyl-2-oxoglutarate aldolase: LH19_17715.
  3-Hydroxypimeloyl-CoA => 3-Oxopimeloyl-CoA. 3-Hydroxypimeloyl-CoA + NAD+ <=> 3-Oxopimeloyl-CoA + NADH + H+ (R05305, EC 1.1.1.35). Catalysed by 3-hydroxyacyl-CoA dehydrogenase / enoyl-CoA hydratase / 3-hydroxybutyryl-CoA epimerase: LH19_27275; 3-hydroxyacyl-CoA dehydrogenase: LH19_26255, LH19_23205.
  3-Oxopimeloyl-CoA => Glutaryl-CoA. 3-Oxopimeloyl-CoA + CoA <=> Glutaryl-CoA + Acetyl-CoA (R05586, EC 2.3.1.16). Catalysed by acetyl-CoA acyltransferase: LH19_26995.
  Glutaryl-CoA => Crotonoyl-CoA. Glutaryl-CoA + Electron-transferring flavoprotein <=> Crotonoyl-CoA + Reduced electron-transferring flavoprotein + CO2 (R02488, EC 1.3.8.6). Catalysed by glutaryl-CoA dehydrogenase: LH19_23770.
  Crotonoyl-CoA => (S)-3-Hydroxybutanoyl-CoA. (S)-3-Hydroxybutanoyl-CoA <=> Crotonoyl-CoA + H2O (R03026, EC 4.2.1.17). Catalysed by enoyl-CoA hydratase: LH19_23225; 3-hydroxyacyl-CoA dehydrogenase / enoyl-CoA hydratase / 3-hydroxybutyryl-CoA epimerase: LH19_27275.
  (S)-3-Hydroxybutanoyl-CoA => Acetoacetyl-CoA. (S)-3-Hydroxybutanoyl-CoA + NADP+ <=> Acetoacetyl-CoA + NADPH + H+ (R01976, EC 1.1.1.157). Catalysed by 3-hydroxybutyryl-CoA dehydrogenase: LH19_23050.
  Acetoacetyl-CoA => Acetyl-CoA. 2 Acetyl-CoA <=> CoA + Acetoacetyl-CoA (R00238, EC 2.3.1.16, 2.3.1.9). Catalysed by acetyl-CoA C-acetyltransferase: LH19_02590, LH19_03085, LH19_08140, LH19_27330, LH19_00485, LH19_01165, LH19_13250, LH19_13255, LH19_02310, LH19_02455, LH19_06805; acetyl-CoA acyltransferase: LH19_26995.
  2,3-Dihydroxybenzoate => 3-Carboxy-2-hydroxymuconate semialdehyde. 2,3-Dihydroxybenzoate + Oxygen <=> 3-Carboxy-2-hydroxymuconate semialdehyde (R01507, EC 1.13.11.14). Catalysed by 2,3-dihydroxy-p-cumate/2,3-dihydroxybenzoate 3,4-dioxygenase: LH19_27430.
  3-Carboxy-2-hydroxymuconate semialdehyde => 2-Hydroxymuconate semialdehyde. 2-Hydroxymuconate semialdehyde + CO2 <=> 3-Carboxy-2-hydroxymuconate semialdehyde (R02763, EC 4.1.1.-). Catalysed by HCOMODA/2-hydroxy-3-carboxy-muconic semialdehyde decarboxylase: LH19_27400.
  2-Hydroxy-2-hydropyrone-4,6-dicarboxylate => 2-Pyrone-4,6-dicarboxylate. 2-Hydroxy-2-hydropyrone-4,6-dicarboxylate + NAD+ <=> 2-Pyrone-4,6-dicarboxylate + NADH + H+ (R04278, EC 1.1.1.312). Catalysed by 2-hydroxy-4-carboxymuconate semialdehyde hemiacetal dehydrogenase: LH19_17685.
  2-Pyrone-4,6-dicarboxylate => (1E)-4-Oxobut-1-ene-1,2,4-tricarboxylate. 2-Pyrone-4,6-dicarboxylate + H2O <=> (1E)-4-Oxobut-1-ene-1,2,4-tricarboxylate (R04277, EC 3.1.1.57). Catalysed by 2-pyrone-4,6-dicarboxylate lactonase: LH19_17725.
  (1E)-4-Oxobut-1-ene-1,2,4-tricarboxylate => 4-Carboxy-4-hydroxy-2-oxoadipate. 4-Carboxy-4-hydroxy-2-oxoadipate <=> (1E)-4-Oxobut-1-ene-1,2,4-tricarboxylate + H2O (R04478, EC 4.2.1.83). Catalysed by 4-oxalmesaconate hydratase: LH19_17700.
  4-Carboxy-4-hydroxy-2-oxoadipate <=> Oxaloacetate + Pyruvate (R00350, EC 4.1.3.17). Catalysed by 4-hydroxy-4-methyl-2-oxoglutarate aldolase: LH19_17715.
  (1E)-4-Oxobut-1-ene-1,2,4-tricarboxylate <=> (1E,3E)-4-Hydroxybuta-1,3-diene-1,2,4-tricarboxylate (R07839, EC 5.3.2.8). Catalysed by 4-oxalomesaconate tautomerase: LH19_17720.
  2-Hydroxy-2-hydropyrone-4,6-dicarboxylate => 2-Pyrone-4,6-dicarboxylate. 2-Hydroxy-2-hydropyrone-4,6-dicarboxylate + NADP+ <=> 2-Pyrone-4,6-dicarboxylate + NADPH + H+ (R04279, EC 1.1.1.312). Catalysed by 2-hydroxy-4-carboxymuconate semialdehyde hemiacetal dehydrogenase: LH19_17685.
  Benzoate => (1R,6S)-1,6-Dihydroxycyclohexa-2,4-diene-1-carboxylate. Benzoate + NADH + H+ + Oxygen <=> (1R,6S)-1,6-Dihydroxycyclohexa-2,4-diene-1-carboxylate + NAD+ (R05621, EC 1.14.12.10). Catalysed by benzoate/toluate 1,2-dioxygenase subunit alpha: LH19_27465; benzoate/toluate 1,2-dioxygenase subunit beta: LH19_27460.
  Benzoate => (1R,6S)-1,6-Dihydroxycyclohexa-2,4-diene-1-carboxylate. Benzoate + NADPH + H+ + Oxygen <=> (1R,6S)-1,6-Dihydroxycyclohexa-2,4-diene-1-carboxylate + NADP+ (R05622, EC 1.14.12.10). Catalysed by benzoate/toluate 1,2-dioxygenase subunit alpha: LH19_27465; benzoate/toluate 1,2-dioxygenase subunit beta: LH19_27460.
